ATP-dependent chromatin remodeling - Kwoniella newhampshirensis
KEGG pathway kne03082
Organism: Kwoniella newhampshirensis (Eukaryotes > Fungi > Basidiomycetes > Tremellomycetes)
Projected from a reference pathway through KEGG orthologs, so not all of it need apply to this organism.
Class: Genetic Information Processing > Chromosome

## Genes
  IAR55_001288 (92178547): DNA polymerase epsilon subunit 3 [K02326; EC 2.7.7.7]
  IAR55_001423 (92178682): RuvB-like protein 1 [K04499; EC 5.6.2.4]
  IAR55_005884 (92183142): ubiquitin carboxyl-terminal hydrolase L5 [K05610; EC 3.4.19.12]
  IAR55_006604 (92183862): actin beta/gamma 1 [K05692]
  IAR55_001816 (92179075): histone deacetylase 1/2 [K06067; EC 3.5.1.98]
  IAR55_006410 (92183668): histone deacetylase 1/2 [K06067; EC 3.5.1.98]
  IAR55_007031 (92184289): histone deacetylase 1/2 [K06067; EC 3.5.1.98]
  IAR55_004433 (92181691): transformation/transcription domain-associated protein [K08874]
  IAR55_004965 (92182223): histone-binding protein RBBP4 [K10752]
  IAR55_000606 (92177866): histone H2A [K11251]
  IAR55_000608 (92177868): histone H2A [K11251]
  IAR55_006479 (92183737): histone H2A [K11251]
  IAR55_000387 (92177647): histone acetyltransferase HTATIP [K11304; EC 2.3.1.48]
  IAR55_003826 (92181084): bromodomain-containing protein 8 [K11321]
  IAR55_003070 (92180328): enhancer of polycomb-like protein [K11322]
  IAR55_004479 (92181737): RuvB-like protein 2 [K11338; EC 5.6.2.3]
  IAR55_006882 (92184140): mortality factor 4-like protein 1 [K11339]
  IAR55_003899 (92181157): YEATS domain-containing protein 4 [K11341]
  IAR55_003042 (92180300): chromatin modification-related protein EAF6 [K11344]
  IAR55_004278 (92181536): SWI/SNF-related matrix-associated actin-dependent regulator of chromatin subfamily B member 1 [K11648]
  IAR55_003563 (92180821): SWI/SNF-related matrix-associated actin-dependent regulator of chromatin subfamily C [K11649]
  IAR55_004982 (92182240): SWI/SNF-related matrix-associated actin-dependent regulator of chromatin subfamily D [K11650]
  IAR55_002154 (92179413): SWI/SNF-related matrix-associated actin-dependent regulator of chromatin subfamily A member 5 [K11654; EC 5.6.2.-]
  IAR55_005213 (92182471): bromodomain adjacent to zinc finger domain protein 1A [K11655]
  IAR55_005214 (92182472): bromodomain adjacent to zinc finger domain protein 1A [K11655]
  IAR55_005288 (92182546): actin-related protein 6 [K11662]
  IAR55_006354 (92183612): zinc finger HIT domain-containing protein 1 [K11663]
  IAR55_002632 (92179890): chromatin-remodeling ATPase INO80 [K11665; EC 5.6.2.-]
  IAR55_001563 (92178822): INO80 complex subunit C [K11667]
  IAR55_006153 (92183411): actin-related protein 5 [K11672]
  IAR55_000442 (92177702): actin-related protein 8 [K11673]
  IAR55_005208 (92182466): Ino eighty subunit 2 [K11676]
